Organism: Haloactinopolyspora alba. Proteins placed by automatic annotation (unreviewed entries).

Member: galactokinase (EC 2.7.1.6). Genes: galK (CLV30_105152, A0A2P8E5D7)
  alpha-D-galactose + ATP = alpha-D-galactose 1-phosphate + ADP + H(+) [RHEA:13553]
Member: UDP-glucose--hexose-1-phosphate uridylyltransferase (EC 2.7.7.12). Genes: CLV30_105154 (A0A2P8E5D6)
  alpha-D-galactose 1-phosphate + UDP-alpha-D-glucose = alpha-D-glucose 1-phosphate + UDP-alpha-D-galactose [RHEA:13989]
Member: UDP-glucose 4-epimerase (EC 5.1.3.2). Genes: CLV30_105153 (A0A2P8E5J4)
  UDP-alpha-D-glucose = UDP-alpha-D-galactose [RHEA:22168]

Pathway: galactose metabolism (carbohydrate metabolism) in Haloactinopolyspora alba.
